# Peptidoglycan biosynthesis - Leuconostoc gasicomitatum
KEGG pathway lgs00550
Organism: Leuconostoc gasicomitatum (Prokaryotes > Bacteria > Bacilli > Leuconostoc)
Projected from a reference pathway through KEGG orthologs, so not all of it need apply to this organism.
Class: Metabolism > Glycan biosynthesis and metabolism

Peptidoglycan is a macromolecule made of long aminosugar strands cross-linked by short peptides. It forms the cell wall in bacteria surrounding the cytoplasmic membrane. The glycan strands are typically comprised of repeating N-acetylglucosamine (GlcNAc) and N-acetylmuramic acid (MurNAc) disaccharides. Each MurNAc is linked to a peptide of three to five amino acid residues. Disaccharide subunits are first assembled on the cytoplasmic side of the bacterial membrane on a polyisoprenoid anchor (lipid I and II). Polymerization of disaccharide subunits by transglycosylases and cross-linking of glycan strands by transpeptidases occur on the other side of the membrane. Bacterial cell wall biosynthesis inhibitors form a major class of antibiotics.

Reactions:
- UDP-N-acetyl-alpha-D-glucosamine => UDP-N-acetyl-3-(1-carboxyvinyl)-D-glucosamine. Phosphoenolpyruvate + UDP-N-acetyl-alpha-D-glucosamine <=> UDP-N-acetyl-3-(1-carboxyvinyl)-D-glucosamine + Orthophosphate (R00660, EC 2.5.1.7). Catalysed by UDP-N-acetylglucosamine 1-carboxyvinyltransferase: murA2 (LEGAS_1444).
- UDP-N-acetyl-3-(1-carboxyvinyl)-D-glucosamine => UDP-N-acetylmuramate. UDP-N-acetylmuramate + NAD+ <=> UDP-N-acetyl-3-(1-carboxyvinyl)-D-glucosamine + NADH + H+ (R03191, EC 1.3.1.98). Catalysed by UDP-N-acetylmuramate dehydrogenase: murB (LEGAS_0603).
- UDP-N-acetylmuramate => UDP-N-acetylmuramoyl-L-alanine. ATP + UDP-N-acetylmuramate + L-Alanine <=> ADP + Orthophosphate + UDP-N-acetylmuramoyl-L-alanine (R03193, EC 6.3.2.8). Catalysed by UDP-N-acetylmuramate--alanine ligase: murC (LEGAS_0769).
- UDP-N-acetylmuramoyl-L-alanine => UDP-N-acetylmuramoyl-L-alanyl-D-glutamate. ATP + UDP-N-acetylmuramoyl-L-alanine + D-Glutamate <=> ADP + Orthophosphate + UDP-N-acetylmuramoyl-L-alanyl-D-glutamate (R02783, EC 6.3.2.9). Catalysed by UDP-N-acetylmuramoylalanine--D-glutamate ligase: murD (LEGAS_1273).
- UDP-N-acetylmuramoyl-L-alanyl-gamma-D-glutamyl-L-lysine + D-Alanyl-D-alanine => UDPMurNAc(oyl-L-Ala-D-gamma-Glu-L-Lys-D-Ala-D-Ala). ATP + UDP-N-acetylmuramoyl-L-alanyl-gamma-D-glutamyl-L-lysine + D-Alanyl-D-alanine <=> ADP + Orthophosphate + UDPMurNAc(oyl-L-Ala-D-gamma-Glu-L-Lys-D-Ala-D-Ala) (R04573, EC 6.3.2.10). Catalysed by UDP-N-acetylmuramoyl-tripeptide--D-alanyl-D-alanine ligase: murF (LEGAS_1441).
- UDPMurNAc(oyl-L-Ala-D-gamma-Glu-L-Lys-D-Ala-D-Ala) + di-trans,poly-cis-Undecaprenyl phosphate => MurAc(oyl-L-Ala-D-gamma-Glu-L-Lys-D-Ala-D-Ala)-diphospho-undecaprenol. UDPMurNAc(oyl-L-Ala-D-gamma-Glu-L-Lys-D-Ala-D-Ala) + di-trans,poly-cis-Undecaprenyl phosphate <=> UMP + MurAc(oyl-L-Ala-D-gamma-Glu-L-Lys-D-Ala-D-Ala)-diphospho-undecaprenol (R05629, EC 2.7.8.13). Catalysed by phospho-N-acetylmuramoyl-pentapeptide-transferase: mraY (LEGAS_1274).
- MurAc(oyl-L-Ala-D-gamma-Glu-L-Lys-D-Ala-D-Ala)-diphospho-undecaprenol => Undecaprenyl-diphospho-N-acetylmuramoyl-(N-acetylglucosamine)-L-alanyl-gamma-D-glutamyl-L-lysyl-D-alanyl-D-alanine. MurAc(oyl-L-Ala-D-gamma-Glu-L-Lys-D-Ala-D-Ala)-diphospho-undecaprenol + UDP-N-acetyl-alpha-D-glucosamine <=> Undecaprenyl-diphospho-N-acetylmuramoyl-(N-acetylglucosamine)-L-alanyl-gamma-D-glutamyl-L-lysyl-D-alanyl-D-alanine + UDP (R05662, EC 2.4.1.227). Catalysed by UDP-N-acetylglucosamine--N-acetylmuramyl-(pentapeptide) pyrophosphoryl-undecaprenol N-acetylglucosamine transferase: murG (LEGAS_1272).
- Undecaprenyl-diphospho-N-acetylmuramoyl-(N-acetylglucosamine)-L-alanyl-gamma-D-glutamyl-L-lysyl-D-alanyl-D-alanine => Undecaprenyl-diphospho-N-acetylmuramoyl-(N-acetylglucosamine)-L-alanyl-D-isoglutaminyl-L-lysyl-D-alanyl-D-alanine. ATP + Undecaprenyl-diphospho-N-acetylmuramoyl-(N-acetylglucosamine)-L-alanyl-gamma-D-glutamyl-L-lysyl-D-alanyl-D-alanine + Ammonia <=> ADP + Orthophosphate + Undecaprenyl-diphospho-N-acetylmuramoyl-(N-acetylglucosamine)-L-alanyl-D-isoglutaminyl-L-lysyl-D-alanyl-D-alanine (R05030, EC 6.3.5.13). Catalysed by lipid II isoglutaminyl synthase (glutamine-hydrolysing): LEGAS_0390; lipid II isoglutaminyl synthase (glutamine-hydrolysing): murE2 (LEGAS_0391).
- Undecaprenyl-diphospho-N-acetylmuramoyl-(N-acetylglucosamine)-L-alanyl-gamma-D-glutamyl-L-lysyl-D-alanyl-D-alanine => Undecaprenyl-diphospho-N-acetylmuramoyl-(N-acetylglucosamine)-L-alanyl-gamma-D-glutamyl-L-lysyl-(L-alanyl)-D-alanyl-D-alanine. L-Alanyl-tRNA + Undecaprenyl-diphospho-N-acetylmuramoyl-(N-acetylglucosamine)-L-alanyl-gamma-D-glutamyl-L-lysyl-D-alanyl-D-alanine <=> tRNA(Ala) + Undecaprenyl-diphospho-N-acetylmuramoyl-(N-acetylglucosamine)-L-alanyl-gamma-D-glutamyl-L-lysyl-(L-alanyl)-D-alanyl-D-alanine (R08779, EC 2.3.2.10). Catalysed by serine/alanine adding enzyme: LEGAS_0406.
- Undecaprenyl-diphospho-N-acetylmuramoyl-(N-acetylglucosamine)-L-alanyl-gamma-D-glutamyl-L-lysyl-(L-alanyl)-D-alanyl-D-alanine => Undecaprenyl-diphospho-N-acetylmuramoyl-(N-acetylglucosamine)-L-alanyl-gamma-D-glutamyl-L-lysyl-(L-alanyl-L-alanyl)-D-alanyl-D-alanine. L-Alanyl-tRNA + Undecaprenyl-diphospho-N-acetylmuramoyl-(N-acetylglucosamine)-L-alanyl-gamma-D-glutamyl-L-lysyl-(L-alanyl)-D-alanyl-D-alanine <=> tRNA(Ala) + Undecaprenyl-diphospho-N-acetylmuramoyl-(N-acetylglucosamine)-L-alanyl-gamma-D-glutamyl-L-lysyl-(L-alanyl-L-alanyl)-D-alanyl-D-alanine (R08780, EC 2.3.2.-). Catalysed by alanine adding enzyme: murN (LEGAS_1646).
- UDP-N-acetylmuramoyl-L-alanyl-D-glutamate => UDP-N-acetylmuramoyl-L-alanyl-gamma-D-glutamyl-meso-2,6-diaminopimelate. ATP + UDP-N-acetylmuramoyl-L-alanyl-D-glutamate + meso-2,6-Diaminoheptanedioate <=> ADP + Orthophosphate + UDP-N-acetylmuramoyl-L-alanyl-gamma-D-glutamyl-meso-2,6-diaminopimelate (R02788, EC 6.3.2.13). Catalysed by UDP-N-acetylmuramoyl-L-alanyl-D-glutamate--2,6-diaminopimelate ligase: murE1 (LEGAS_0858).
- UDP-N-acetylmuramoyl-L-alanyl-gamma-D-glutamyl-meso-2,6-diaminopimelate + D-Alanyl-D-alanine => UDP-N-acetylmuramoyl-L-alanyl-D-glutamyl-6-carboxy-L-lysyl-D-alanyl-D-alanine. ATP + UDP-N-acetylmuramoyl-L-alanyl-gamma-D-glutamyl-meso-2,6-diaminopimelate + D-Alanyl-D-alanine <=> ADP + Orthophosphate + UDP-N-acetylmuramoyl-L-alanyl-D-glutamyl-6-carboxy-L-lysyl-D-alanyl-D-alanine (R04617, EC 6.3.2.10). Catalysed by UDP-N-acetylmuramoyl-tripeptide--D-alanyl-D-alanine ligase: murF.
- UDP-N-acetylmuramoyl-L-alanyl-D-glutamyl-6-carboxy-L-lysyl-D-alanyl-D-alanine + di-trans,poly-cis-Undecaprenyl phosphate => Undecaprenyl-diphospho-N-acetylmuramoyl-L-alanyl-D-glutamyl-meso-2,6-diaminopimeloyl-D-alanyl-D-alanine. UDP-N-acetylmuramoyl-L-alanyl-D-glutamyl-6-carboxy-L-lysyl-D-alanyl-D-alanine + di-trans,poly-cis-Undecaprenyl phosphate <=> UMP + Undecaprenyl-diphospho-N-acetylmuramoyl-L-alanyl-D-glutamyl-meso-2,6-diaminopimeloyl-D-alanyl-D-alanine (R05630, EC 2.7.8.13). Catalysed by phospho-N-acetylmuramoyl-pentapeptide-transferase: mraY.
- Undecaprenyl-diphospho-N-acetylmuramoyl-L-alanyl-D-glutamyl-meso-2,6-diaminopimeloyl-D-alanyl-D-alanine => Undecaprenyl-diphospho-N-acetylmuramoyl-(N-acetylglucosamine)-L-alanyl-D-glutamyl-meso-2,6-diaminopimeloyl-D-alanyl-D-alanine. Undecaprenyl-diphospho-N-acetylmuramoyl-L-alanyl-D-glutamyl-meso-2,6-diaminopimeloyl-D-alanyl-D-alanine + UDP-N-acetyl-alpha-D-glucosamine <=> Undecaprenyl-diphospho-N-acetylmuramoyl-(N-acetylglucosamine)-L-alanyl-D-glutamyl-meso-2,6-diaminopimeloyl-D-alanyl-D-alanine + UDP (R05032, EC 2.4.1.227). Catalysed by UDP-N-acetylglucosamine--N-acetylmuramyl-(pentapeptide) pyrophosphoryl-undecaprenol N-acetylglucosamine transferase: murG.
- UDP-N-acetyl-3-(1-carboxyvinyl)-D-glucosamine => UDP-N-acetylmuramate. UDP-N-acetylmuramate + NADP+ <=> UDP-N-acetyl-3-(1-carboxyvinyl)-D-glucosamine + NADPH + H+ (R03192, EC 1.3.1.98). Catalysed by UDP-N-acetylmuramate dehydrogenase: murB.
- D-Alanine <=> D-Alanyl-D-alanine. ATP + 2 D-Alanine <=> ADP + Orthophosphate + D-Alanyl-D-alanine (R01150, EC 6.3.2.4). Catalysed by D-alanine-D-alanine ligase: ddl (LEGAS_0344).
- di-trans,poly-cis-Undecaprenol => di-trans,poly-cis-Undecaprenyl phosphate. ATP + di-trans,poly-cis-Undecaprenol <=> ADP + di-trans,poly-cis-Undecaprenyl phosphate (R05626, EC 2.7.1.66). Catalysed by undecaprenol kinase: dgkA (LEGAS_1098).
- trans,trans-Farnesyl diphosphate => di-trans,poly-cis-Undecaprenyl diphosphate. trans,trans-Farnesyl diphosphate + 8 Isopentenyl diphosphate <=> di-trans,poly-cis-Undecaprenyl diphosphate + 8 Diphosphate (R06447, EC 2.5.1.31). Catalysed by undecaprenyl diphosphate synthase: uppS (LEGAS_1187).
- di-trans,poly-cis-Undecaprenyl diphosphate => di-trans,poly-cis-Undecaprenyl phosphate. di-trans,poly-cis-Undecaprenyl diphosphate + H2O <=> di-trans,poly-cis-Undecaprenyl phosphate + Orthophosphate (R05627, EC 3.6.1.27). Catalysed by undecaprenyl-diphosphatase: LEGAS_1775.

Other genes on the map:
- pbp1A (LEGAS_1217): penicillin binding protein 1A [K05366; EC 2.4.99.28, 3.4.16.4]
- pbp2A (LEGAS_0865): Penicillin binding protein 2A. [K12555; EC 2.4.99.28, 3.4.16.4]
- ftsW (LEGAS_1317): Cell division protein [K03588; EC 2.4.99.28]
- rodA (LEGAS_0342): Rod-shape determining protein [K05837; EC 2.4.99.28]
- pbpB (LEGAS_1275): penicillin-binding protein 2B [K08724]
- pbp2b1 (LEGAS_1554): Penicillin binding protein 2B [K21465]
- dacA (LEGAS_1625): D-alanyl-D-alanine carboxypeptidase [K07258; EC 3.4.16.4]
- dacB (LEGAS_0373): serine-type D-Ala-D-Ala carboxypeptidase [K07260; EC 3.4.17.14]
